Glyoxylate and dicarboxylate metabolism in Pirellula staleyi DSM 6068
Subsystem of AGORA2 Pirellula staleyi DSM 6068, a genome-scale metabolic model of Pirellula staleyi DSM 6068, version 2.01. It holds 16 reactions and 12 genes.
Reactions are grouped by the subsystem they have in other AGORA2 strains.

- Formate + NAD+ -> CO2 + NADH in the cytoplasm. Formate Dehydrogenase (EC 1.2.1.2), encoded by PSTA_RS17805.
- 3-hydroxypyruvate <-> 2-Hydroxy-3-oxopropanoate in the cytoplasm. hydroxypyruvate isomerase (EC 5.3.1.22), encoded by PSTA_RS17365.
- 2-Hydroxy-3-oxopropanoate + H+ + NADH -> D-glycerate + NAD+ in the cytoplasm. tartronate semialdehyde reductase irreversible, encoded by PSTA_RS00570.
- H+ + L-tartrate <-> CO2 + D-glycerate in the cytoplasm. (R,R)-tartrate carboxy-lyase (D-glycerate-forming) (EC 4.1.1.73), encoded by PSTA_RS18425 and PSTA_RS18425.
- 2-Hydroxy-3-oxopropanoate + H+ + NADPH <-> D-glycerate + NADP+ in the cytoplasm. tartronate semialdehyde reductase, NADP (EC 1.1.1.60), encoded by PSTA_RS00570.
- H+ + (S)-lactaldehyde + NADH <-> (S)-propane-1,2-diol + NAD+ in the cytoplasm. lacaldehyde reductase (S-propane-1,2-diol forming) (EC 1.1.1.77), no gene assigned.
- 2-phosphonatoglycolate(3-) + H2O -> glycolate + phosphate in the cytoplasm. Phosphoglycolate Phosphatase (EC 3.1.3.18), encoded by PSTA_RS05225.
- glycolate + O2 -> glyoxylate + Hydrogen peroxide in the cytoplasm. Glycolate oxidase (EC 1.1.3.15), encoded by PSTA_RS13050 and unknown gene.
- glyoxylate + H2O + NAD+ -> 2 H+ + NADH + oxalate(2-) in the cytoplasm. Glyoxylate Oxidase, encoded by PSTA_RS10100 or PSTA_RS11780 or PSTA_RS22120.
- glyoxylate + H+ + NADH -> glycolate + NAD+ in the cytoplasm. Glycolate dehydrogenase (NAD) (EC 1.1.1.26), encoded by PSTA_RS04105 and unknown gene.
- glycolate + Ubiquinone-8 -> glyoxylate + Ubiquinol-8 in the cytoplasm. Glycolate oxidase (EC 1.1.3.15), encoded by PSTA_RS24290 and PSTA_RS13050 and PSTA_RS13040.
- glyoxylate + H+ + NADPH -> glycolate + NADP+ in the cytoplasm. Glycolate Dehydrogenase (NADP) (EC 1.1.1.79), encoded by unknown gene and PSTA_RS04105.
- glycolate + Menaquinone 8 -> glyoxylate + Menaquinol 8 in the cytoplasm. Glycolate oxidase (EC 1.1.3.15), encoded by PSTA_RS13050 and PSTA_RS24290 and PSTA_RS13040.
- 2-Demethylmenaquinone 8 + glycolate -> 2-Demethylmenaquinol 8 + glyoxylate in the cytoplasm. Glycolate oxidase (EC 1.1.3.15), encoded by PSTA_RS24290 and PSTA_RS13050 and PSTA_RS13040.
- NAD+ + L-tartrate <-> H+ + NADH + Oxaloglycolate in the cytoplasm. tartrate dehydrogenase (EC 1.1.1.93), encoded by PSTA_RS18425 and PSTA_RS18425.
- NAD+ + meso-Tartrate <-> H+ + NADH + Oxaloglycolate in the cytoplasm. meso-Tartaric acid:NAD+ oxidoreductase (EC 1.1.1.93), encoded by PSTA_RS18425 and PSTA_RS18425.